Chromatin organisation > DNA methylation > RNA-directed DNA methylation (RdDM) pathway > regulatory protein (IDN/IDP)
Helianthus annuus, MapMan bin assignment (PLAZA 5.0)

Identifier: 12.5.1.4
Parent bin: Chromatin organisation > DNA methylation > RNA-directed DNA methylation (RdDM) pathway

Genes assigned to this bin (10):
HanXRQChr01g0019461, HanXRQChr02g0049151, HanXRQChr05g0134911, HanXRQChr05g0134951, HanXRQChr05g0148061, HanXRQChr05g0148091, HanXRQChr06g0178711, HanXRQChr07g0201371, HanXRQChr08g0217891, HanXRQChr14g0427471
